Organism: Allomicrovenator marinus. Proteins placed by automatic annotation (unreviewed entries).

Sub-pathway: L-threonine from L-aspartate
Step 1 of 5: aspartate kinase (EC 2.7.2.4). Genes: FRD01_23580 (A0A5B8Y3C0)
  L-aspartate + ATP = 4-phospho-L-aspartate + ADP [RHEA:23776]
Step 1 of 5: aspartate kinase (EC 2.7.2.4); homoserine dehydrogenase (EC 1.1.1.3). Genes: thrA (FRD01_13170, A0A5B8XRI9)
  L-aspartate + ATP = 4-phospho-L-aspartate + ADP [RHEA:23776]
  L-homoserine + NAD(+) = L-aspartate 4-semialdehyde + NADH + H(+) [RHEA:15757]
  L-homoserine + NADP(+) = L-aspartate 4-semialdehyde + NADPH + H(+) [RHEA:15761]
Step 2 of 5: aspartate-semialdehyde dehydrogenase (EC 1.2.1.11). Genes: asd (FRD01_15215, A0A5B8XTV3)
  L-aspartate 4-semialdehyde + phosphate + NADP(+) = 4-phospho-L-aspartate + NADPH + H(+) [RHEA:24284]
Step 4 of 5: homoserine kinase (EC 2.7.1.39). Genes: thrB (FRD01_13175, A0A5B8XRN0)
  L-homoserine + ATP = O-phospho-L-homoserine + ADP + H(+) [RHEA:13985]

Not placed at a step:
Other members. Genes: FRD01_07565 (A0A5B8XNA3)

Pathway: L-threonine biosynthesis (amino-acid biosynthesis) in Allomicrovenator marinus.
